L-histidine biosynthesis in Blastococcus xanthinilyticus

Class: Amino-acid biosynthesis. Proteins placed by automatic annotation (unreviewed entries).

Sub-pathway: L-histidine from 5-phospho-alpha-D-ribose 1-diphosphate
Step 1 of 9: ATP phosphoribosyltransferase (EC 2.4.2.17). Genes: hisG (BD833_11412, A0A5S5CS26)
  1-(5-phospho-beta-D-ribosyl)-ATP + diphosphate = 5-phospho-alpha-D-ribose 1-diphosphate + ATP [RHEA:18473]
Step 2 of 9: phosphoribosyl-ATP diphosphatase (EC 3.6.1.31). Genes: BD833_11411 (A0A5S5CNG3)
  1-(5-phospho-beta-D-ribosyl)-ATP + H2O = 1-(5-phospho-beta-D-ribosyl)-5'-AMP + diphosphate + H(+) [RHEA:22828]
Step 3 of 9: phosphoribosyl-AMP cyclohydrolase (EC 3.5.4.19); phosphoribosyl-ATP diphosphatase (EC 3.6.1.31). Genes: hisI (BD833_11227, A0A5S5CPD4)
  1-(5-phospho-beta-D-ribosyl)-5'-AMP + H2O = 1-(5-phospho-beta-D-ribosyl)-5-[(5-phospho-beta-D-ribosylamino)methylideneamino]imidazole-4-carboxamide [RHEA:20049]
  1-(5-phospho-beta-D-ribosyl)-ATP + H2O = 1-(5-phospho-beta-D-ribosyl)-5'-AMP + diphosphate + H(+) [RHEA:22828]
Step 4 of 9: 1-(5-phosphoribosyl)-5-[(5-phosphoribosylamino)methylideneamino]imidazole-4-carboxamide isomerase (EC 5.3.1.16). Genes: hisA (BD833_1126, A0A5S5CPB7)
  1-(5-phospho-beta-D-ribosyl)-5-[(5-phospho-beta-D-ribosylamino)methylideneamino]imidazole-4-carboxamide = 5-[(5-phospho-1-deoxy-D-ribulos-1-ylimino)methylamino]-1-(5-phospho-beta-D-ribosyl)imidazole-4-carboxamide [RHEA:15469]
Step 5 of 9: imidazole glycerol-phosphate synthase (EC 4.3.2.10). Genes: hisF (BD833_1128, A0A5S5CSY2)
  5-[(5-phospho-1-deoxy-D-ribulos-1-ylimino)methylamino]-1-(5-phospho-beta-D-ribosyl)imidazole-4-carboxamide + L-glutamine = D-erythro-1-(imidazol-4-yl)glycerol 3-phosphate + 5-amino-1-(5-phospho-beta-D-ribosyl)imidazole-4-carboxamide + L-glutamate + H(+) [RHEA:24793]
Step 5 of 9: imidazole glycerol-phosphate synthase (EC 4.3.2.10); glutaminase (EC 3.5.1.2). Genes: hisH (BD833_1122, A0A5S5CSA2)
  5-[(5-phospho-1-deoxy-D-ribulos-1-ylimino)methylamino]-1-(5-phospho-beta-D-ribosyl)imidazole-4-carboxamide + L-glutamine = D-erythro-1-(imidazol-4-yl)glycerol 3-phosphate + 5-amino-1-(5-phospho-beta-D-ribosyl)imidazole-4-carboxamide + L-glutamate + H(+) [RHEA:24793]
  L-glutamine + H2O = L-glutamate + NH4(+) [RHEA:15889]
Step 6 of 9: imidazoleglycerol-phosphate dehydratase (EC 4.2.1.19). Genes: hisB (BD833_1253, A0A5S5CKJ7)
  D-erythro-1-(imidazol-4-yl)glycerol 3-phosphate = 3-(imidazol-4-yl)-2-oxopropyl phosphate + H2O [RHEA:11040]
Step 7 of 9: histidinol-phosphate transaminase (EC 2.6.1.9). Genes: hisC (BD833_1254, A0A5S5CN27)
  L-histidinol phosphate + 2-oxoglutarate = 3-(imidazol-4-yl)-2-oxopropyl phosphate + L-glutamate [RHEA:23744]
Step 8 of 9: histidinol-phosphatase (EC 3.1.3.15). Genes: BD833_109223 (A0A5S5CUG3), BD833_102454 (A0A5S5D2K8)
  L-histidinol phosphate + H2O = L-histidinol + phosphate [RHEA:14465]
Step 9 of 9: histidinol dehydrogenase (EC 1.1.1.23). Genes: hisD (BD833_1255, A0A5S5CPL6)
  L-histidinol + 2 NAD(+) + H2O = L-histidine + 2 NADH + 3 H(+) [RHEA:20641]
